Pathway: Nucleotide excision repair - Chloracidobacterium validum
KEGG pathway cvl03420
Organism: Chloracidobacterium validum (Prokaryotes > Bacteria > Acidobacteriota > Chloracidobacterium)
Derived from the reference map by orthology, which does not show that the pathway is active here.
Class: Genetic Information Processing > Replication and repair

Genes
mfd (J8C06_02790): transcription-repair coupling factor [K03723; EC 5.6.2.4]
uvrA (J8C06_05515): excinuclease ABC subunit UvrA [K03701]
uvrA (J8C06_08190): excinuclease ABC subunit UvrA [K03701]
uvrB (J8C06_07770): excinuclease ABC subunit UvrB [K03702]
uvrC (J8C06_08450): excinuclease ABC subunit UvrC [K03703]
J8C06_06540: UvrD-helicase domain-containing protein [K03657; EC 5.6.2.4]
J8C06_08725: UvrD-helicase domain-containing protein [K03657; EC 5.6.2.4]
ligA (J8C06_14415): NAD-dependent DNA ligase LigA [K01972; EC 6.5.1.2]
